A KEGG organism pathway
Organism: Kwoniella dejecticola (Eukaryotes > Fungi > Basidiomycetes > Tremellomycetes)
Projected from a reference pathway through KEGG orthologs, so not all of it need apply to this organism.

Interactions and regulation (reference wiring, genes placed by orthology):
* I303_104967 is linked to I303_107062 (relation type not given).
* I303_100120 is linked to I303_100391/I303_107478 (relation type not given).
* I303_100391/I303_107478 is linked to I303_107646 (relation type not given).
* I303_101198 is linked to I303_107646 (relation type not given).

Genes:
* I303_103509 (28967231): (RefSeq) isocitrate dehydrogenase [NADP], mitochondrial [K00031; EC 1.1.1.42]
* I303_106292 (28970011): (RefSeq) uncharacterized protein [K00232; EC 1.3.3.6]
* I303_104135 (28968585): (RefSeq) uncharacterized protein [K00273; EC 1.4.3.3]
* I303_106320 (28970039): (RefSeq) uncharacterized protein [K00273; EC 1.4.3.3]
* I303_108187 (28971186): (RefSeq) uncharacterized protein [K00273; EC 1.4.3.3]
* I303_106501 (28971940): (RefSeq) uncharacterized protein [K00273; EC 1.4.3.3]
* I303_100486 (28964185): (RefSeq) uncharacterized protein [K00306; EC 1.5.3.1, 1.5.3.7]
* I303_102607 (28966320): (RefSeq) uncharacterized protein [K00306; EC 1.5.3.1, 1.5.3.7]
* I303_102806 (28966520): (RefSeq) uncharacterized protein [K00306; EC 1.5.3.1, 1.5.3.7]
* I303_104582 (28968140): (RefSeq) uncharacterized protein [K00306; EC 1.5.3.1, 1.5.3.7]
* I303_104129 (28968591): (RefSeq) uncharacterized protein [K00306; EC 1.5.3.1, 1.5.3.7]
* I303_104964 (28969290): (RefSeq) uncharacterized protein [K00306; EC 1.5.3.1, 1.5.3.7]
* I303_104929 (28969324): (RefSeq) uncharacterized protein [K00306; EC 1.5.3.1, 1.5.3.7]
* I303_104927 (28969326): (RefSeq) uncharacterized protein [K00306; EC 1.5.3.1, 1.5.3.7]
* I303_100060 (28963759): (RefSeq) uncharacterized protein [K00624; EC 2.3.1.7]
* I303_101551 (28966016): (RefSeq) uncharacterized protein [K00624; EC 2.3.1.7]
* I303_108567 (28970806): (RefSeq) uncharacterized protein [K00624; EC 2.3.1.7]
* I303_104774 (28967944): (RefSeq) uncharacterized protein [K00830; EC 2.6.1.44, 2.6.1.45, 2.6.1.51]
* I303_103219 (28966942): (RefSeq) uncharacterized protein [K01640; EC 4.1.3.4]
* I303_101092 (28964795): (RefSeq) uncharacterized protein [K01897; EC 6.2.1.3]
* I303_103208 (28966931): (RefSeq) uncharacterized protein [K01897; EC 6.2.1.3]
* I303_104496 (28968225): (RefSeq) uncharacterized protein [K01897; EC 6.2.1.3]
* I303_106017 (28969736): (RefSeq) uncharacterized protein [K03426; EC 3.6.1.22]
* I303_102653 (28966366): (RefSeq) uncharacterized protein [K03781; EC 1.11.1.6]
* I303_103337 (28967059): (RefSeq) uncharacterized protein [K03781; EC 1.11.1.6]
* I303_107359 (28970460): (RefSeq) uncharacterized protein [K04564; EC 1.15.1.1]
* I303_101782 (28965781): (RefSeq) superoxide dismutase [Cu-Zn] [K04565; EC 1.15.1.1]
* I303_104435 (28968285): (RefSeq) uncharacterized protein [K06664; EC 2.3.2.27, 2.3.2.36]
* I303_100145 (28963844): (RefSeq) uncharacterized protein [K07513; EC 2.3.1.16]
* I303_108691 (28970683): (RefSeq) uncharacterized protein [K11517; EC 1.1.3.15]
* I303_106367 (28972075): (RefSeq) uncharacterized protein [K11517; EC 1.1.3.15]
* I303_106875 (28972184): (RefSeq) uncharacterized protein [K11517; EC 1.1.3.15]
* I303_105198 (28969054): (RefSeq) uncharacterized protein [K12663; EC 5.3.3.21]
* I303_107249 (28970350): (RefSeq) uncharacterized protein [K13237; EC 1.3.1.124]
* I303_105777 (28969498): peroxin-16 [K13335]
* I303_103055 (28966774): peroxin-3 [K13336]
* I303_105097 (28969157): peroxin-19 [K13337]
* I303_104967 (28969287): peroxin-1 [K13338; EC 3.6.4.-]
* I303_107062 (28970162): peroxin-6 [K13339; EC 3.6.4.-]
* I303_100120 (28963819): peroxin-7 [K13341]
* I303_100391 (28964090): peroxin-5 [K13342]
* I303_107478 (28970582): peroxin-5 [K13342]
* I303_107646 (28971356): peroxin-14 [K13343]
* I303_101198 (28964903): peroxin-13 [K13344]
* I303_108649 (28970725): peroxin-12 [K13345]
* I303_102521 (28966234): (RefSeq) uncharacterized protein [K13346; EC 2.3.2.27]
* I303_107094 (28970194): protein Mpv17 [K13348]
* I303_108668 (28970706): protein Mpv17 [K13348]
* I303_107969 (28971661): protein Mpv17 [K13348]
* I303_104497 (28968224): peroxisomal membrane protein 4 [K13350]
* I303_104396 (28968325): peroxin-11B [K13352]
* I303_102193 (28965366): solute carrier family 25 (peroxisomal adenine nucleotide transporter), member 17 [K13354]
* I303_103287 (28967010): solute carrier family 25 (peroxisomal adenine nucleotide transporter), member 17 [K13354]
* I303_104735 (28967984): solute carrier family 25 (peroxisomal adenine nucleotide transporter), member 17 [K13354]
* I303_100736 (28964438): (RefSeq) uncharacterized protein [K15628; EC 7.6.2.4]
* I303_103139 (28966858): (RefSeq) uncharacterized protein [K15628; EC 7.6.2.4]

The pathway described above: Peroxisome - Kwoniella dejecticola
KEGG pathway kdj04146
Class: Cellular Processes > Transport and catabolism

Peroxisomes are essential organelles that play a key role in redox signalling and lipid homeostasis. They contribute to many crucial metabolic processes such as fatty acid oxidation, biosynthesis of ether lipids and free radical detoxification. The biogenesis of peroxisomes starts with the early peroxins PEX3, PEX16 and PEX19 and proceeds via several steps. The import of membrane proteins into peroxisomes needs PEX19 for recognition, targeting and insertion via docking at PEX3. Matrix proteins in the cytosol are recognized by peroxisomal targeting signals (PTS) and transported to the docking complex at the peroxisomal membrane. Peroxisomes' deficiencies lead to severe and often fatal inherited peroxisomal disorders (PD). PDs are usually classified in two groups. The first group is disorders of peroxisome biogenesis which include Zellweger syndrome, and the second group is single peroxisomal enzyme deficiencies.
